Pathway: Toluene degradation - Celeribacter indicus
KEGG pathway cid00623
Organism: Celeribacter indicus (Prokaryotes > Bacteria > Alphaproteobacteria > Celeribacter)
Derived from the reference map by orthology, which does not show that the pathway is active here.
Class: Metabolism > Xenobiotics biodegradation and metabolism

## Reactions
4-Methylcatechol => 3-Methyl-cis,cis-hexadienedioate. 4-Methylcatechol + Oxygen <=> 3-Methyl-cis,cis-hexadienedioate (R05299, EC 1.13.11.1). Catalysed by catechol 1,2-dioxygenase: P73_1122.
3-Methyl-cis,cis-hexadienedioate => 4-Methylmuconolactone. 4-Methylmuconolactone <=> 3-Methyl-cis,cis-hexadienedioate (R05300, EC 5.5.1.1). Catalysed by muconate cycloisomerase: P73_1121.
3-Methyl-cis,cis-hexadienedioate <=> 3-Methylmuconolactone (R09229, EC 5.5.1.1). Catalysed by muconate cycloisomerase: P73_1121.
3-Chloro-2-methyldienelactone => 3-Chloro-2-methylmaleylacetate. 3-Chloro-2-methyldienelactone + H2O <=> 3-Chloro-2-methylmaleylacetate (R09220, EC 3.1.1.45). Catalysed by carboxymethylenebutenolidase: P73_0170.
2-Chloro-5-methyl-cis-dienelactone => 2-Chloro-5-methylmaleylacetate. 2-Chloro-5-methyl-cis-dienelactone + H2O <=> 2-Chloro-5-methylmaleylacetate (R09222, EC 3.1.1.45). Catalysed by carboxymethylenebutenolidase: P73_0170.
2-Chloro-5-methylmaleylacetate => 5-Methylmaleylacetate. 2-Chloro-5-methylmaleylacetate + NADH + H+ <=> 5-Methylmaleylacetate + NAD+ + Hydrochloric acid (R09223, EC 1.3.1.32). Catalysed by maleylacetate reductase: P73_0379.
5-Methylmaleylacetate => 2-Methyl-3-oxoadipate. 5-Methylmaleylacetate + NADH + H+ <=> 2-Methyl-3-oxoadipate + NAD+ (R09224, EC 1.3.1.32). Catalysed by maleylacetate reductase: P73_0379.
